# protein > degradation > serine protease;hormone metabolism > brassinosteroid

Organism: Chlamydomonas reinhardtii
Source: MapMan bin assignment (MapMan 3, JGI v5.5)

protein > degradation > serine protease;hormone metabolism > brassinosteroid > signal transduction (1):
CHLRE_09g414800v5

Parent bin: protein > degradation > serine protease;hormone metabolism
Child terms with annotated genes: protein > degradation > serine protease;hormone metabolism > brassinosteroid > signal transduction (1)
